Pathway: RNA polymerase - Mergibacter septicus
KEGG pathway msep03020
Organism: Mergibacter septicus (Prokaryotes > Bacteria > other Gammaproteobacteria > Mergibacter)
Genes are placed on KEGG's reference pathway by orthology. The organism may not use every step.
Only part of this genome's gene assignments is listed here.
Class: Genetic Information Processing > Transcription

Genes:
- CEP49_05985: DNA-directed RNA polymerase subunit alpha [K03040; EC 2.7.7.6]
- rpoB (CEP49_05105): DNA-directed RNA polymerase subunit beta [K03043; EC 2.7.7.6]
- rpoC (CEP49_05100): DNA-directed RNA polymerase subunit beta' [K03046; EC 2.7.7.6]
- CEP49_07600: DNA-directed RNA polymerase subunit omega [K03060; EC 2.7.7.6]
